Protoheme biosynthesis in Psychrobacillus soli

Class: Porphyrin-containing compound metabolism. Proteins placed by automatic annotation (unreviewed entries).

Member: coproporphyrinogen III oxidase (coproporphyrin-forming) (EC 1.3.3.15). Genes: FG383_14290 (A0A544T0N4)
  coproporphyrinogen III + 3 O2 = coproporphyrin III + 3 H2O2 [RHEA:43436]
Member: coproporphyrin ferrochelatase (EC 4.99.1.9). Genes: hemH (FG383_18940, A0A544SM94)
  Fe-coproporphyrin III + 2 H(+) = coproporphyrin III + Fe(2+) [RHEA:49572]
